MapMan bin: Chromatin organisation > post-translational histone modification > PRC1 bifunctional histone ubiquitination and methylation reader complex > core components > LHP1 modification reader activity > substrate(LHP1) adaptor of regulatory CUL3-BTB ubiquitin ligase
Species: Zea mays
Database: MapMan bin assignment (MapMan store resource 537)
Identifier: 12.3.4.1.3.3
Parent bin: Chromatin organisation > post-translational histone modification > PRC1 bifunctional histone ubiquitination and methylation reader complex > core components > LHP1 modification reader activity

Genes assigned to this bin (1):
- LOC100282548 (uncharacterized LOC100282548)
